One subsystem of phaeogem Ectocarpus subulatus, a genome-scale metabolic model of Ectocarpus subulatus: 5 reactions and 37 genes.

- D-myo-inositol (1,4,5)-trisphosphate + ATP → H+ + D-myo-inositol (1,3,4,5)-tetrakisphosphate + ADP in the cytosol. ATP:1D-myo-inositol-1,4,5-trisphosphate 3-phosphotransferase, encoded by (predicted_Ecto_sp13_S_contig1854_5789_1_vs_scaffold278) or (predicted_F_distichus_contig21928_7619_1_vs_scaffold278) or (predicted_E_siliculosus_1a_M_contig90_17146_1_vs_scaffold278) or (predicted_Ecto_sp12_S_contig12394_3243_1_vs_scaffold278) or (predicted_Ecto_sp9_F_contig15755_3741_1_vs_scaffold278) or (predicted_D_herbacea_M_contig14_2374_1_vs_scaffold278) or (predicted_Ecto_sp5_F_contig2231_5750_1_vs_scaffold278) or (predicted_Ecto_sp6_S_contig21_6476_1_vs_scaffold278) or (predicted_P_lacustris_contig434_10459_1_vs_scaffold278) or (predicted_C_linearis_contig11_1171_1_vs_scaffold278) or (predicted_Ec_16_003350_1_vs_scaffold278) or (predicted_E_fasciculatus_M_contig169_4869_1_vs_scaffold278) or (predicted_Ecto_sp8_S_contig5829_23537_1_vs_scaffold278) or (predicted_Ecto_sp3_F_contig15276_3687_1_vs_scaffold278) or (predicted_S_firma_M_contig1880_5738_1_vs_scaffold278) or (predicted_P_fluviatile_contig49_10863_1_vs_scaffold278) or (predicted_P_littoralis_Contig29_95_3_vs_scaffold278) or (predicted_Ecto_sp1_M_contig329_8819_1_vs_scaffold278) or (predicted_S_promiscuus_M_contig23_6704_1_vs_scaffold278) or (predicted_L_elsbetiae_contig3498_10304_1_vs_scaffold278) or (predicted_Ecto_sp12_S_contig10638_886_1_vs_scaffold278) or (predicted_Ecto_sp2_M_contig12962_2165_1_vs_scaffold278) or (predicted_F_mitchelliae_contig308_8211_1_vs_scaffold278).
- D-myo-inositol (1,3,4,5)-tetrakisphosphate + H2O → D-myo-inositol (1,3,4)-trisphosphate + phosphate in the cytosol. D-myo-Inositol 1,3,4,5-tetrakisphosphate 5-phosphohydrolase, encoded by (EsuBft30_15) or (EsuBft1506_5) or (EsuBft87_26) or (EsuBft1171_4) or (EsuBft245_7).
- D-myo-inositol (1,3,4)-trisphosphate + ATP → H+ + D-myo-inositol (1,3,4,6)-tetrakisphosphate + ADP in the cytosol. inositol-1,3,4-trisphosphate 6-kinase, encoded by (EsuBft30_15) or (EsuBft347_4) or (EsuBft1080_3) or (EsuBft844_5 and EsuBft3168_2) or (EsuBft30_16).
- D-myo-inositol (1,3,4,6)-tetrakisphosphate + ATP → H+ + D-myo-inositol 1,3,4,5,6-pentakisphosphate + ADP in the cytosol. ATP:1D-myo-inositol-1,3,4,6-tetrakisphosphate 5-phosphotransferase, encoded by (predicted_Ecto_sp13_S_contig1854_5789_1_vs_scaffold278) or (predicted_F_distichus_contig21928_7619_1_vs_scaffold278) or (predicted_E_siliculosus_1a_M_contig90_17146_1_vs_scaffold278) or (predicted_Ecto_sp12_S_contig12394_3243_1_vs_scaffold278) or (predicted_Ecto_sp9_F_contig15755_3741_1_vs_scaffold278) or (predicted_D_herbacea_M_contig14_2374_1_vs_scaffold278) or (predicted_Ecto_sp5_F_contig2231_5750_1_vs_scaffold278) or (predicted_Ecto_sp6_S_contig21_6476_1_vs_scaffold278) or (predicted_P_lacustris_contig434_10459_1_vs_scaffold278) or (predicted_C_linearis_contig11_1171_1_vs_scaffold278) or (predicted_Ec_16_003350_1_vs_scaffold278) or (predicted_E_fasciculatus_M_contig169_4869_1_vs_scaffold278) or (predicted_Ecto_sp8_S_contig5829_23537_1_vs_scaffold278) or (predicted_Ecto_sp3_F_contig15276_3687_1_vs_scaffold278) or (predicted_M_clavaeformis_F_contig619_16657_1_vs_scaffold278) or (predicted_H_canaliculatus_M_contigs63181_1_1_vs_scaffold278) or (predicted_S_firma_M_contig1880_5738_1_vs_scaffold278) or (predicted_P_fluviatile_contig49_10863_1_vs_scaffold278) or (predicted_P_littoralis_Contig29_95_3_vs_scaffold278) or (predicted_Ecto_sp1_M_contig329_8819_1_vs_scaffold278) or (predicted_S_promiscuus_M_contig23_6704_1_vs_scaffold278) or (predicted_L_elsbetiae_contig3498_10304_1_vs_scaffold278) or (predicted_Ecto_sp12_S_contig10638_886_1_vs_scaffold278) or (predicted_Ecto_sp2_M_contig12962_2165_1_vs_scaffold278) or (predicted_F_mitchelliae_contig308_8211_1_vs_scaffold278).
- ATP + D-myo-inositol 1,3,4,5,6-pentakisphosphate → ADP + phytate + H+ in the cytosol. inositol pentakisphosphate 2-kinase, encoded by (EsuBft2064_8) or (EsuBft470_11).

Subsystem: 1D-myo-inositol hexakisphosphate biosynthesis II (mammalian)